Organism: Eudyptes chrysocome. Proteins placed by automatic annotation (unreviewed entries).

Other members. Genes: FADS1_1 (FQV12_0013276, A0A8J4KCZ7)

Pathway: polyunsaturated fatty acid biosynthesis (lipid metabolism) in Eudyptes chrysocome.
